Lipid IV(A) biosynthesis in Iocasia frigidifontis

Class: Glycolipid biosynthesis. Proteins placed by automatic annotation (unreviewed entries).

Sub-pathway: lipid IV(A) from (3R)-3-hydroxytetradecanoyl-[acyl-carrier-protein] and UDP-N-acetyl-alpha-D-glucosamine
Step 1 of 6: acyl-[acyl-carrier-protein]--UDP-N-acetylglucosamine O-acyltransferase (EC 2.3.1.129). Genes: lpxA (GM661_02345, A0A8A7KDG0)
  a (3R)-hydroxyacyl-[ACP] + UDP-N-acetyl-alpha-D-glucosamine = a UDP-3-O-[(3R)-3-hydroxyacyl]-N-acetyl-alpha-D-glucosamine + holo-[ACP] [RHEA:67812]
Step 2 of 6: UDP-3-O-acyl-N-acetylglucosamine deacetylase (EC 3.5.1.108). Genes: lpxC (GM661_02335, A0A8A7KFG0)
  a UDP-3-O-[(3R)-3-hydroxyacyl]-N-acetyl-alpha-D-glucosamine + H2O = a UDP-3-O-[(3R)-3-hydroxyacyl]-alpha-D-glucosamine + acetate [RHEA:67816]
Step 6 of 6: tetraacyldisaccharide 4'-kinase (EC 2.7.1.130). Genes: lpxK (GM661_01905, A0A8A7KF80)
  a lipid A disaccharide + ATP = a lipid IVA + ADP + H(+) [RHEA:67840]
